Pathway: Viral life cycle - HIV-1 - Gordonia terrae
KEGG pathway gta03250
Organism: Gordonia terrae (Prokaryotes > Bacteria > Actinomycetota > Gordonia)
Derived from the reference map by orthology, which does not show that the pathway is active here.
Class: Genetic Information Processing > Information processing in viruses

Genes:
  BCM27_00170: peptidylprolyl isomerase [K03767; EC 5.2.1.8]
